Organism: Pilibacter termitis. Proteins placed by automatic annotation (unreviewed entries).

Sub-pathway: 5-phospho-alpha-D-ribose 1-diphosphate from D-ribose 5-phosphate (route I)
Step 1 of 1: ribose-phosphate diphosphokinase (EC 2.7.6.1). Genes: prs (SAMN02745116_00776, A0A1T4LRX4), prs (SAMN02745116_02574, A0A1T4RFU3)
  D-ribose 5-phosphate + ATP = 5-phospho-alpha-D-ribose 1-diphosphate + AMP + H(+) [RHEA:15609]

Not placed at a step:
Member: phosphopentomutase (EC 5.4.2.7). Genes: deoB (SAMN02745116_00768, A0A1T4LR90)
  alpha-D-ribose 1-phosphate = D-ribose 5-phosphate [RHEA:18793]
  2-deoxy-alpha-D-ribose 1-phosphate = 2-deoxy-D-ribose 5-phosphate [RHEA:27658]

Pathway: 5-phospho-alpha-D-ribose 1-diphosphate biosynthesis (metabolic intermediate biosynthesis) in Pilibacter termitis.
